Organism: Olea europaea
Source: MapMan bin assignment (PLAZA 5.0)

Genes assigned to this bin (2):
- Oeu042929.1
- Oeu062594.1

MapMan bin: Lipid metabolism > fatty acid biosynthesis > fatty acid desaturation > trans-delta-3-hexadecenoic acid phosphatidylglycerol desaturase (FAD4)
Identifier: 5.1.7.4
Parent bin: Lipid metabolism > fatty acid biosynthesis > fatty acid desaturation
